Glutathione metabolism - Lactobacillus delbrueckii subsp. bulgaricus ND02
KEGG pathway lde00480
Organism: Lactobacillus delbrueckii subsp. bulgaricus ND02 (Prokaryotes > Bacteria > Bacilli > Lactobacillus)
Genes are placed on KEGG's reference pathway by orthology. The organism may not use every step.
Class: Metabolism > Metabolism of other amino acids

## Reactions
- NADPH + Glutathione disulfide => NADP+ + Glutathione. 2 Glutathione + NADP+ <=> Glutathione disulfide + NADPH + H+ (R00115, EC 1.8.1.7). Catalysed by glutathione reductase (NADPH): LDBND_1037, gshR (LDBND_2030).
- Cys-Gly => Glycine + L-Cysteine. Cys-Gly + H2O <=> L-Cysteine + Glycine (R00899, EC 3.4.11.2). Catalysed by aminopeptidase N: pepN (LDBND_1931).
- R-S-Cysteinylglycine => S-Substituted L-cysteine + Glycine. R-S-Cysteinylglycine + H2O <=> S-Substituted L-cysteine + Glycine (R04951, EC 3.4.11.2). Catalysed by aminopeptidase N: pepN.
- NADP+ => NADPH. 6-Phospho-D-gluconate + NADP+ <=> D-Ribulose 5-phosphate + CO2 + NADPH + H+ (R01528, EC 1.1.1.44). Catalysed by 6-phosphogluconate dehydrogenase: gnd (LDBND_2050).
- NADP+ => NADPH. beta-D-Glucose 6-phosphate + NADP+ <=> D-Glucono-1,5-lactone 6-phosphate + NADPH + H+ (R02736, EC 1.1.1.363, 1.1.1.49). Catalysed by glucose-6-phosphate 1-dehydrogenase: LDBND_1519.
- L-Ornithine => Putrescine. L-Ornithine <=> Putrescine + CO2 (R00670, EC 4.1.1.17). Catalysed by ornithine decarboxylase: LDBND_0490.

## Compounds on the reference map, across all species
NADPH; NADP+; Acetyl-CoA; L-Glutamate; Glycine; Glutathione; Ascorbate; L-Ornithine; L-Cysteine; Glutathione disulfide; Putrescine; L-Amino acid; Spermidine; gamma-L-Glutamyl-L-cysteine; Spermine; RX; Cys-Gly; Cadaverine; 5-Oxoproline; Trypanothione; R-S-Glutathione; Trypanothione disulfide; Bis-gamma-glutamylcystine; (5-L-Glutamyl)-L-amino acid; Dehydroascorbate; S-Substituted L-cysteine; S-Substituted N-acetyl-L-cysteine; R-S-Cysteinylglycine; Glutathionylspermidine; Glutathionylspermine; Bis(glutathionyl)spermine; Bis(glutathionyl)spermine disulfide; Aminopropylcadaverine; Glutathionylaminopropylcadaverine; Homotrypanothione; Homotrypanothione disulfide; Tryparedoxin; Tryparedoxin disulfide

## Related pathways
- Arginine biosynthesis; Alanine, aspartate and glutamate metabolism; Cysteine and methionine metabolism; Taurine and hypotaurine metabolism; Cyanoamino acid metabolism
